Organism: Schrenkiella parvula
Source: MapMan bin assignment (PLAZA 5.0)

Genes assigned to this bin (3):
- Sp1g28640
- Sp1g28650
- Sp6g07010

MapMan bin: Protein biosynthesis > ribosome biogenesis > large ribosomal subunit (LSU) > LSU proteome > component RPL9
Identifier: 17.1.2.1.8
Parent bin: Protein biosynthesis > ribosome biogenesis > large ribosomal subunit (LSU) > LSU proteome
